Lipids in Gordonia soli NBRC 108243
Subsystem of EMBL GEMs Gordonia soli NBRC 108243, a genome-scale metabolic model of Gordonia soli NBRC 108243. It holds 5 reactions and 5 genes.
The model file names no subsystems; reactions are grouped by the subsystem or pathway that their identifiers have in BiGG, VMH, KEGG or MetaCyc, so a group may be only a fragment of its pathway.

reaction | equation | compartment | EC | gene rule | PMID
Acetyl CoA C acyltransferase  decanoyl CoA | Acetyl-CoA + Decanoyl CoA <=> 3-Oxododecanoyl-CoA + Coenzyme A | cytosol | 2.3.1.16 | WP_007624259.1 | -
Acetyl CoA C acyltransferase  dodecanoyl CoA | Acetyl-CoA + Dodecanoyl CoA n C120CoA <=> 3-Oxotetradecanoyl-CoA + Coenzyme A | cytosol | - | WP_007624259.1 | -
Acyl CoA dehydrogenase  2 methylbutnoyl CoA | O2 + 2 2-Methylbutanoyl-CoA => 2 H2O + 2 Trans-2-Methylbut-2-enoyl-CoA | cytosol | 1.3.99.2 | WP_007624350.1 or WP_007625501.1 | -
Acyl CoA dehydrogenase  decanoyl CoA | Nicotinamide adenine dinucleotide + Decanoyl CoA <=> Trans-Dec-2-enoyl-CoA + H+ + Nicotinamide adenine dinucleotide - reduced | cytosol | 1.1.1, 1.3.99.3 | WP_007619746.1 or WP_007620682.1 | -
Acyl CoA dehydrogenase  dodecanoyl CoA | Nicotinamide adenine dinucleotide + Dodecanoyl CoA n C120CoA <=> H+ + Nicotinamide adenine dinucleotide - reduced + Trans Dodec 2 enoyl CoA | cytosol | - | WP_007619746.1 or WP_007620682.1 | -

Genes: WP_007624259.1, WP_007624350.1, WP_007625501.1, WP_007619746.1, WP_007620682.1